Nicotinate and nicotinamide metabolism - Methylosinus sporium
KEGG pathway mspr00760
Organism: Methylosinus sporium (Prokaryotes > Bacteria > Alphaproteobacteria > Methylosinus)
Projected from a reference pathway through KEGG orthologs, so not all of it need apply to this organism.
Only part of this genome's gene assignments is listed here.
Class: Metabolism > Metabolism of cofactors and vitamins

[Reactions]
- Iminoaspartate => Quinolinate. Quinolinate + 2 H2O + Orthophosphate <=> Iminoaspartate + Glycerone phosphate (R04292, EC 2.5.1.72). Catalysed by quinolinate synthase: nadA (MSP5_001358).
- Quinolinate => Nicotinate D-ribonucleotide. Nicotinate D-ribonucleotide + Diphosphate + CO2 <=> Quinolinate + 5-Phospho-alpha-D-ribose 1-diphosphate (R03348, EC 2.4.2.19). Catalysed by nicotinate-nucleotide pyrophosphorylase (carboxylating): nadC (MSP5_001355).
- Nicotinate D-ribonucleotide => Nicotinate D-ribonucleoside. Nicotinate D-ribonucleotide + H2O <=> Nicotinate D-ribonucleoside + Orthophosphate (R03346, EC 3.1.3.5). Catalysed by 5'/3'-nucleotidase: surE (MSP5_000780).
- Deamino-NAD+ => Nicotinate D-ribonucleotide. Deamino-NAD+ + H2O <=> AMP + Nicotinate D-ribonucleotide (R03004, EC 3.6.1.9). Catalysed by nucleoside triphosphate diphosphatase: mazG (MSP5_000852).
- NAD+ => Nicotinamide D-ribonucleotide. NAD+ + H2O <=> AMP + Nicotinamide D-ribonucleotide (R00103, EC 3.6.1.9). Catalysed by nucleoside triphosphate diphosphatase: mazG.
- Nicotinamide D-ribonucleotide => Nicotinamide-beta-riboside. Nicotinamide D-ribonucleotide + H2O <=> Nicotinamide-beta-riboside + Orthophosphate (R02323, EC 3.1.3.5). Catalysed by 5'/3'-nucleotidase: surE.
